4 hydroxyphenylacetate catabolism in Sporosarcina newyorkensis 2681
Subsystem of EMBL GEMs Sporosarcina newyorkensis 2681, a genome-scale metabolic model of Sporosarcina newyorkensis 2681. It holds 5 reactions and 4 genes.
The model file names no subsystems; reactions are grouped by the subsystem or pathway that their identifiers have in BiGG, VMH, KEGG or MetaCyc, so a group may be only a fragment of its pathway.

1. 4 hydroxyphenylacetate 3 monooxygenase FADH2, EC 1.14.14.9
   FADH2 + O2 + 4-Hydroxyphenylacetate => FAD + H2O + 3-4-Dihydroxyphenylacetate  (cytosol)
   Genes: WP_009498739.1

2. 3 4 dihydroxyphenylacetate 2 3 dioxygenase, EC 1.13.11.15
   O2 + 3-4-Dihydroxyphenylacetate => H+ + 2-Hydroxy-5-carboxymethylmuconate-Semialdehyde  (cytosol)

3. 4 carboxy 2 hydroxymuconate 6 semialdehyde dehydrogenase, EC 1.2.1.60
   H2O + NAD+ + 2-Hydroxy-5-carboxymethylmuconate-Semialdehyde => 2 H+ + NADH + 5-Carboxymethyl-2-hydroxymuconate  (cytosol)
   Genes: WP_009498734.1

4. 4 hydroxyphenylacetate 3 monooxygenase nadh, EC 1.14.14.9
   H+ + NADH + O2 + 4-Hydroxyphenylacetate => H2O + NAD+ + 3-4-Dihydroxyphenylacetate  (cytosol)
   Genes: WP_009498739.1 or WP_009765968.1 or (WP_009498739.1 and WP_009765968.1)

5. 5 carboxy 2 oxohept 3 enedioate decarboxylation
   H+ + 5-Carboxy-2-oxohept-3-enedioate => CO2 + 2-Hydroxyhepta-2-4-dienedioate  (cytosol)
   Genes: WP_040758326.1

Genes: WP_009498739.1, WP_009498734.1, WP_009765968.1, WP_040758326.1